Clusters of the STRING functional association network
Organism: Erythranthe guttata

Mixed, incl. Protein depalmitoylation, and Glycerophosphodiester phosphodiesterase domain: A0A022PVJ3, A0A022PZ40, A0A022Q4Z5, A0A022QBJ7, A0A022QJH8, A0A022QKF8, A0A022QPK7, A0A022QWY2, A0A022QY08, A0A022R0T9, A0A022RGI3, A0A022RHD9, A0A022RPH1, A0A022S083, A0A022S1D2, A0A022S2Q7
Mixed, incl. Protein depalmitoylation, and Glycerophospholipid catabolic process: A0A022PVJ3, A0A022PZ40, A0A022QJH8, A0A022QPK7, A0A022QWY2, A0A022QY08, A0A022R0T9, A0A022RGI3, A0A022RPH1, A0A022S083, A0A022S2Q7
Protein depalmitoylation, and Glycerophospholipid catabolic process: A0A022PVJ3, A0A022PZ40, A0A022QPK7, A0A022QWY2, A0A022S083, A0A022S2Q7
Mixed, incl. Long-chain fatty acid-CoA ligase activity, and Palmitoyl protein thioesterase: A0A022PSD8, A0A022PTJ6, A0A022PTZ8, A0A022PU09, A0A022PUS1, A0A022PVK4, A0A022PW40, A0A022PWP2, A0A022PWS6, A0A022PYG7, A0A022PZU7, A0A022Q175, A0A022Q5Z4, A0A022Q6U7, A0A022Q6Y7, A0A022Q763, A0A022QAT2, A0A022QAY9, A0A022QBS3, A0A022QJ37, A0A022QLR0, A0A022QT33, A0A022QUF6, A0A022QWF6, A0A022R3Q0, A0A022R5E7, A0A022R7I4, A0A022R992, A0A022RBS2, A0A022RBV9, A0A022RD17, A0A022REG1, A0A022RKA7, A0A022RKS0, A0A022RL20, A0A022RT52, A0A022RUI4, A0A022RVS7, A0A022RW07, A0A022RYL1, A0A022S5Y2
Mixed, incl. Long-chain fatty acid-CoA ligase activity, and Palmitoyl protein thioesterase: A0A022PSD8, A0A022PTJ6, A0A022PTZ8, A0A022PU09, A0A022PUS1, A0A022PVK4, A0A022PW40, A0A022PWP2, A0A022PWS6, A0A022PYG7, A0A022PZU7, A0A022Q175, A0A022Q5Z4, A0A022Q6U7, A0A022Q6Y7, A0A022Q763, A0A022QAT2, A0A022QBS3, A0A022QJ37, A0A022QT33, A0A022QUF6, A0A022QWF6, A0A022R5E7, A0A022R992, A0A022RBV9, A0A022RKA7, A0A022RKS0, A0A022RL20, A0A022RT52, A0A022RUI4, A0A022RVS7, A0A022RW07, A0A022S5Y2
Mixed, incl. Long-chain fatty acid-CoA ligase activity, and Palmitoyl protein thioesterase: A0A022PSD8, A0A022PTJ6, A0A022PTZ8, A0A022PUS1, A0A022PVK4, A0A022PWP2, A0A022PWS6, A0A022PYG7, A0A022PZU7, A0A022Q5Z4, A0A022Q6U7, A0A022Q6Y7, A0A022Q763, A0A022QAT2, A0A022QBS3, A0A022QJ37, A0A022QUF6, A0A022QWF6, A0A022R5E7, A0A022RBV9, A0A022RKA7, A0A022RKS0, A0A022RT52, A0A022RUI4, A0A022RVS7, A0A022S5Y2
Long-chain fatty acid-CoA ligase activity, and Acyl-ACP thioesterase: A0A022PTJ6, A0A022PVK4, A0A022PWP2, A0A022PZU7, A0A022Q5Z4, A0A022Q6U7, A0A022Q6Y7, A0A022Q763, A0A022QAT2, A0A022QBS3, A0A022QJ37, A0A022QUF6, A0A022QWF6, A0A022R5E7, A0A022RBV9, A0A022RKA7, A0A022RKS0, A0A022RT52, A0A022RUI4, A0A022RVS7, A0A022S5Y2
Long-chain fatty acid-CoA ligase activity, and Acyl-ACP thioesterase: A0A022Q5Z4, A0A022Q6U7, A0A022Q6Y7, A0A022QUF6, A0A022QWF6, A0A022R5E7, A0A022RBV9, A0A022RKA7, A0A022RKS0, A0A022RT52, A0A022RVS7, A0A022S5Y2
Acyl-ACP thioesterase, and Free fatty acids regulate insulin secretion: A0A022Q5Z4, A0A022Q6Y7, A0A022RBV9, A0A022RKA7, A0A022RT52, A0A022RVS7, A0A022S5Y2
Acyl chain remodeling of DAG and TAG: A0A022PTJ6, A0A022PVK4, A0A022PWP2, A0A022Q763, A0A022QJ37
Elongator holoenzyme complex: A0A022Q5B2, A0A022Q6W1, A0A022QB21, A0A022QU36, A0A022RL10, A0A022RZK4
Formation of the cornified envelope, and Glycerolipid catabolic process: A0A022PW40, A0A022Q175, A0A022R992, A0A022RL20, A0A022RW07
Dienelactone hydrolase, and Exo-beta-D-glucosaminidase, Ig-fold domain: A0A022QLR0, A0A022R3Q0, A0A022R7I4, A0A022RD17, A0A022REG1, A0A022RYL1
Fatty acyl-CoA reductase: A0A022PN56, A0A022PQ79, A0A022PS15, A0A022PTN0, A0A022PXS1, A0A022Q0K5, A0A022QD71, A0A022QR24, A0A022R0N0, A0A022R2R6, A0A022R2S0, A0A022R3T0, A0A022R6I7, A0A022R6J0, A0A022R760, A0A022R8E3, A0A022R9H4, A0A022RA77, A0A022RAF3, A0A022RAX6, A0A022RJS4, A0A022RLW8, A0A022RSD7, A0A022RX74
long-chain-fatty-acyl-CoA reductase activity: A0A022PQ79, A0A022PS15, A0A022QR24, A0A022R0N0, A0A022R2R6, A0A022R2S0, A0A022R6J0, A0A022R8E3, A0A022RA77, A0A022RLW8, A0A022RX74
Male sterility protein: A0A022PQ79, A0A022PS15, A0A022R0N0, A0A022R6J0, A0A022RX74
Suberin biosynthetic process, and O-acyltransferase WSD1, C-terminal: A0A022Q0K5, A0A022QD71, A0A022R6I7, A0A022R760, A0A022RAX6, A0A022RJS4, A0A022RSD7
Triacylglycerol lipase OBL1-like, and Phospholipase A1-II: A0A022PRP7, A0A022QB15, A0A022QXW3, A0A022RBL0, A0A022RWI3, A0A022RZJ5
Inositol phosphate metabolism: A0A022PN69, A0A022PS40, A0A022PTA1, A0A022PUG1, A0A022PUY9, A0A022PV00, A0A022PWS4, A0A022PWY8, A0A022PY58, A0A022PYQ9, A0A022PYX4, A0A022Q0H7, A0A022Q2E3, A0A022Q3R8, A0A022Q3Z0, A0A022Q469, A0A022Q4H4, A0A022Q4L6, A0A022Q4N0, A0A022Q6R2, A0A022Q751, A0A022Q7T8, A0A022Q8L4, A0A022QBP3, A0A022QCW7, A0A022QCX2, A0A022QDA2, A0A022QF26, A0A022QLS1, A0A022QN44, A0A022QP49, A0A022QR10, A0A022QR58, A0A022QS01, A0A022QS68, A0A022QU44, A0A022QU63, A0A022R855, A0A022RA96, A0A022RBL3, A0A022RCI9, A0A022RCU6, A0A022RDG0, A0A022REF1, A0A022RHC0, A0A022RJ24, A0A022RL53, A0A022RM28, A0A022RNN1, A0A022RNX5, A0A022RP83, A0A022RQ63, A0A022RSJ2, A0A022RW12, A0A022RWI5, A0A022RZQ7, A0A022S0D9, A0A022S0R5, A0A022S160
Inositol phosphate metabolism: A0A022PN69, A0A022PS40, A0A022PTA1, A0A022PUG1, A0A022PV00, A0A022PWS4, A0A022PWY8, A0A022PYQ9, A0A022Q3R8, A0A022Q3Z0, A0A022Q4L6, A0A022Q4N0, A0A022Q6R2, A0A022Q751, A0A022Q8L4, A0A022QBP3, A0A022QDA2, A0A022QF26, A0A022QLS1, A0A022QR10, A0A022QU44, A0A022R855, A0A022RA96, A0A022RBL3, A0A022RDG0, A0A022REF1, A0A022RHC0, A0A022RJ24, A0A022RL53, A0A022RM28, A0A022RNN1, A0A022RNX5, A0A022RP83, A0A022RQ63, A0A022RSJ2, A0A022RW12, A0A022RWI5, A0A022RZQ7, A0A022S0D9
Phosphatidylinositol phosphate phosphatase activity, and Phosphatidylinositol-mediated signaling: A0A022PN69, A0A022PTA1, A0A022PUG1, A0A022PV00, A0A022PWY8, A0A022PYQ9, A0A022Q3R8, A0A022Q3Z0, A0A022Q6R2, A0A022Q751, A0A022Q8L4, A0A022QBP3, A0A022QDA2, A0A022QF26, A0A022QR10, A0A022QU44, A0A022R855, A0A022RA96, A0A022RBL3, A0A022RDG0, A0A022REF1, A0A022RHC0, A0A022RJ24, A0A022RL53, A0A022RM28, A0A022RNN1, A0A022RNX5, A0A022RP83, A0A022RQ63, A0A022RSJ2, A0A022RW12, A0A022RWI5, A0A022RZQ7, A0A022S0D9
Mixed, incl. Phosphatidylinositol phosphate kinases, and Phosphatidylinositol-mediated signaling: A0A022PTA1, A0A022PUG1, A0A022PV00, A0A022PWY8, A0A022PYQ9, A0A022Q3R8, A0A022Q3Z0, A0A022Q6R2, A0A022Q751, A0A022Q8L4, A0A022QBP3, A0A022QF26, A0A022QR10, A0A022QU44, A0A022R855, A0A022RBL3, A0A022RDG0, A0A022REF1, A0A022RHC0, A0A022RL53, A0A022RM28, A0A022RNN1, A0A022RP83, A0A022RQ63, A0A022RSJ2, A0A022RW12, A0A022RWI5, A0A022RZQ7, A0A022S0D9
Mixed, incl. Phosphatidylinositol phosphate kinases, and Phosphatidylinositol-mediated signaling: A0A022PTA1, A0A022PUG1, A0A022PV00, A0A022PYQ9, A0A022Q3R8, A0A022Q3Z0, A0A022Q6R2, A0A022Q751, A0A022Q8L4, A0A022QBP3, A0A022QF26, A0A022QR10, A0A022QU44, A0A022RBL3, A0A022RDG0, A0A022REF1, A0A022RHC0, A0A022RL53, A0A022RM28, A0A022RNN1, A0A022RQ63, A0A022RW12, A0A022RZQ7, A0A022S0D9
Mixed, incl. Phosphatidylinositol phosphate kinases, and phosphatidylinositol-4-phosphate phosphatase activity: A0A022PTA1, A0A022PYQ9, A0A022Q3R8, A0A022Q3Z0, A0A022Q6R2, A0A022Q8L4, A0A022QF26, A0A022QR10, A0A022QU44, A0A022RBL3, A0A022RDG0, A0A022REF1, A0A022RHC0, A0A022RL53, A0A022RM28, A0A022RQ63, A0A022RW12
Mixed, incl. PTEN, phosphatase domain, and Phosphatidylinositol kinase: A0A022PTA1, A0A022Q3Z0, A0A022Q6R2, A0A022Q8L4, A0A022QU44, A0A022RBL3, A0A022RDG0, A0A022REF1, A0A022RQ63, A0A022RW12
Phosphatidylinositol kinase, and phosphatidylinositol-4-phosphate phosphatase activity: A0A022PTA1, A0A022Q6R2, A0A022QU44, A0A022RDG0, A0A022RQ63
Mixed, incl. Mitochondrial RNA 3-end processing, and Strictosidine synthase activity: A0A022PQP3, A0A022PVE2, A0A022PX97, A0A022PZH3, A0A022Q2G9, A0A022Q2R9, A0A022Q3W0, A0A022Q5W0, A0A022Q6Z6, A0A022QCJ5, A0A022QEY3, A0A022QNU9, A0A022QUY5, A0A022QW30, A0A022R118, A0A022R6D4, A0A022R7D0, A0A022R9B4, A0A022RGT7, A0A022RGX7, A0A022RJZ0, A0A022RMS9, A0A022RMT6, A0A022RR07, A0A022RWX4, A0A022RXF7, A0A022RYB2, A0A022RYJ1, A0A022S025, A0A022S435
Exonuclease domain in DNA-polymerase alpha and epsilon chain, ribonuclease T and other exonucleases, and Strictosidine synthase activity: A0A022PQP3, A0A022PZH3, A0A022Q2G9, A0A022Q5W0, A0A022Q6Z6, A0A022QEY3, A0A022QNU9, A0A022QUY5, A0A022QW30, A0A022R118, A0A022R9B4, A0A022RGX7, A0A022RMS9, A0A022RWX4, A0A022RXF7, A0A022RYB2, A0A022RYJ1, A0A022S435
Exonuclease domain in DNA-polymerase alpha and epsilon chain, ribonuclease T and other exonucleases, and Strictosidine synthase activity: A0A022PZH3, A0A022Q2G9, A0A022Q5W0, A0A022Q6Z6, A0A022QEY3, A0A022QW30, A0A022R118, A0A022R9B4, A0A022RGX7, A0A022RWX4, A0A022RXF7, A0A022RYB2, A0A022S435
Synthesis of PIPs at the late endosome membrane: A0A022PUY9, A0A022PY58, A0A022PYX4, A0A022Q0H7, A0A022Q2E3, A0A022Q469, A0A022Q4H4, A0A022Q7T8, A0A022QCW7, A0A022QCX2, A0A022QN44, A0A022QR58, A0A022QS01, A0A022QS68, A0A022QU63, A0A022RCI9, A0A022RCU6, A0A022S0R5
Synthesis of PIPs at the late endosome membrane: A0A022PUY9, A0A022Q0H7, A0A022Q2E3, A0A022Q4H4, A0A022Q7T8, A0A022QCW7, A0A022QCX2, A0A022QN44, A0A022QR58, A0A022QS68, A0A022QU63, A0A022RCU6, A0A022S0R5
1-phosphatidylinositol-3-phosphate 5-kinase, PIPK catalytic domain, and Polyphosphoinositide phosphatase Fig4-like: A0A022PUY9, A0A022Q0H7, A0A022Q2E3, A0A022Q4H4, A0A022QCW7
Exonuclease domain in DNA-polymerase alpha and epsilon chain, ribonuclease T and other exonucleases: A0A022R118, A0A022R9B4, A0A022RGX7, A0A022RWX4, A0A022RXF7, A0A022S435
PAS complex, and 1-phosphatidylinositol-3-phosphate 5-kinase activity: A0A022Q7T8, A0A022QN44, A0A022QR58, A0A022QS68, A0A022QU63
phosphatidylinositol-3-phosphatase activity, and Phosphatidylinositol-4-phosphate 5-Kinase: A0A022PY58, A0A022PYX4, A0A022Q469, A0A022QS01, A0A022RCI9
Inositol metabolic process, and 3(2),5-bisphosphate nucleotidase activity: A0A022PNF6, A0A022Q2B4, A0A022Q4L5, A0A022Q4M1, A0A022Q805, A0A022QEY9, A0A022QG16, A0A022QG33, A0A022QGQ2, A0A022QI09, A0A022QL63, A0A022QU76, A0A022QVW9, A0A022QW17, A0A022QWZ2, A0A022R0T7, A0A022R1D1, A0A022R1I0, A0A022R2G7, A0A022R379, A0A022RBY3, A0A022RF77, A0A022RFZ4, A0A022RIJ2, A0A022RUI0, A0A022RXI6, A0A022RYJ4, A0A022S0E0, A0A022S1D8
Inositol monophosphatase-like, and Inositol oxygenase: A0A022PNF6, A0A022Q2B4, A0A022Q4L5, A0A022Q4M1, A0A022Q805, A0A022QG16, A0A022QG33, A0A022QGQ2, A0A022QI09, A0A022QU76, A0A022QVW9, A0A022QWZ2, A0A022R0T7, A0A022R1D1, A0A022RFZ4, A0A022RUI0, A0A022RXI6, A0A022S1D8
Inositol monophosphatase-like: A0A022Q2B4, A0A022Q805, A0A022QG16, A0A022QG33, A0A022QGQ2, A0A022QWZ2, A0A022R1D1, A0A022RFZ4, A0A022RUI0, A0A022RXI6
Inositol biosynthetic process: A0A022Q805, A0A022QG33, A0A022QWZ2, A0A022RFZ4, A0A022RXI6
Inositol oxygenase: A0A022Q4L5, A0A022Q4M1, A0A022QI09, A0A022QVW9, A0A022R0T7
